# Lipopolysaccharide biosynthesis - Alistipes putredinis
KEGG pathway aput00540
Organism: Alistipes putredinis (Prokaryotes > Bacteria > Bacteroidota > Alistipes)
Genes are placed on KEGG's reference pathway by orthology. The organism may not use every step.
Class: Metabolism > Glycan biosynthesis and metabolism

## Reactions
UDP-2,3-bis(3-hydroxytetradecanoyl)glucosamine + Lipid X => Lipid A disaccharide. UDP-2,3-bis(3-hydroxytetradecanoyl)glucosamine + Lipid X <=> UDP + Lipid A disaccharide (R04606, EC 2.4.1.182). Catalysed by lipid-A-disaccharide synthase: lpxB (L6V35_04835).
KDO2-lipid IVA => Lauroyl-KDO2-lipid IV(A). Dodecanoyl-[acyl-carrier protein] + KDO2-lipid IVA <=> Lauroyl-KDO2-lipid IV(A) + Acyl-carrier protein (R05146, EC 2.3.1.241). Catalysed by Kdo2-lipid IVA lauroyltransferase/acyltransferase: L6V35_05795.
Octadecanoyl-[acyl-carrier protein] + H. pylori KDO2-lipid IVA <=> Stearoyl-KDO2-lipid IVA + Acyl-carrier protein (R12193, EC 2.3.1.-). Catalysed by Kdo2-lipid IVA lauroyltransferase/acyltransferase: L6V35_05795.
